Organism: Carica papaya
Source: MapMan bin assignment (PLAZA 5.0)

Genes assigned to this bin (1):
- Cpa.g.sc51.11

MapMan bin: Chromatin organisation > nucleosome remodeling > other chromatin remodeling activities > Rad54-like group > chromatin remodeling factor (ATRX)
Identifier: 12.4.8.1.2
Parent bin: Chromatin organisation > nucleosome remodeling > other chromatin remodeling activities > Rad54-like group
